Pentose phosphate pathway in Pseudoalteromonas arctica

Class: Carbohydrate degradation. Proteins placed by automatic annotation (unreviewed entries).

Sub-pathway: D-ribose 5-phosphate from D-ribulose 5-phosphate (non-oxidative stage)
Step 1 of 1: ribose-5-phosphate isomerase (EC 5.3.1.6). Genes: rpiA (HHO47_13195, A0A7Y0DU82)
  aldehydo-D-ribose 5-phosphate = D-ribulose 5-phosphate [RHEA:14657]

Sub-pathway: D-glyceraldehyde 3-phosphate and beta-D-fructose 6-phosphate from D-ribose 5-phosphate and D-xylulose 5-phosphate (non-oxidative stage)
Step 2 of 3: transaldolase (EC 2.2.1.2). Genes: tal (HHO47_03810, A0A7Y0DQV9)
  D-sedoheptulose 7-phosphate + D-glyceraldehyde 3-phosphate = D-erythrose 4-phosphate + beta-D-fructose 6-phosphate [RHEA:17053]

Sub-pathway: D-ribulose 5-phosphate from D-glucose 6-phosphate (oxidative stage)
Step 1 of 3: glucose-6-phosphate dehydrogenase (NADP(+)) (EC 1.1.1.49); glucose-6-phosphate dehydrogenase [NAD(P)(+)] (EC 1.1.1.363). Genes: zwf (HHO47_05360, A0A7Y0DRG0)
  D-glucose 6-phosphate + NADP(+) = 6-phospho-D-glucono-1,5-lactone + NADPH + H(+) [RHEA:15841]
Step 2 of 3: 6-phosphogluconolactonase (EC 3.1.1.31). Genes: pgl (HHO47_05365, A0A7Y0DRH6)
  6-phospho-D-glucono-1,5-lactone + H2O = 6-phospho-D-gluconate + H(+) [RHEA:12556]
Step 3 of 3: phosphogluconate dehydrogenase (NADP(+)-dependent, decarboxylating) (EC 1.1.1.44). Genes: gndA (HHO47_15590, A0A7Y0HD90)
  6-phospho-D-gluconate + NADP(+) = D-ribulose 5-phosphate + CO2 + NADPH [RHEA:10116]
